One subsystem of AGORA2 Yersinia kristensenii Y231, a genome-scale metabolic model of Yersinia kristensenii Y231, version 2.01: 19 reactions and 17 genes.

1. L-aspartate oxidase, EC 1.4.3.16
   L-aspartate + H2O + O2 → Hydrogen peroxide + Ammonium + Oxaloacetate  (cytosol)
   Genes: Yersinia_kristensenii_Y231__.RAST.CDS.1567

2. L-aspartate oxidase, EC 1.4.3.16
   L-aspartate + Fumarate → H+ + Iminoaspartate + Succinate  (cytosol)

3. quinolinate synthase, EC 4.1.99.-
   Dihydroxyacetone phosphate + Iminoaspartate → 2 H2O + phosphate + quinolinate(2-)  (cytosol)
   Genes: Yersinia_kristensenii_Y231__.RAST.CDS.1186

4. Nicotinate-Nucleotide Diphosphorylase (Carboxylating), EC 2.4.2.19
   2 H+ + 5-Phospho-alpha-D-ribose 1-diphosphate + quinolinate(2-) → CO2 + Nicotinate D-ribonucleotide + Diphosphate  (cytosol)
   Genes: Yersinia_kristensenii_Y231__.RAST.CDS.1825

5. Nicotinate-Nucleotide Adenylyltransferase, EC 2.7.7.1, 2.7.7.18
   ATP + H+ + Nicotinate D-ribonucleotide → Deamino-NAD+ + Diphosphate  (cytosol)
   Genes: Yersinia_kristensenii_Y231__.RAST.CDS.1263

6. NAD synthase (nh3), EC 6.3.1.5, 6.3.5.1
   ATP + Deamino-NAD+ + Ammonium → AMP + H+ + NAD+ + Diphosphate  (cytosol)
   Genes: Yersinia_kristensenii_Y231__.RAST.CDS.1536

7. NAD Synthase (Glutamine-Hydrolysing), EC 6.3.5.1
   ATP + Deamino-NAD+ + L-glutamine + H2O → AMP + L-glutamate + H+ + NAD+ + Diphosphate  (cytosol)
   Genes: Yersinia_kristensenii_Y231__.RAST.CDS.1536

8. Nicotinate-nucleotide dimethylbenzimidazole phosphoribosyltransferase, EC 2.4.2.21
   5,6-Dimethylbenzimidazole + Nicotinate D-ribonucleotide → N1-(5-Phospho-alpha-D-ribosyl)-5,6-dimethylbenzimidazole + H+ + Nicotinate  (cytosol)
   Genes: Yersinia_kristensenii_Y231__.RAST.CDS.965

9. NAPRTase, EC 2.4.2.11
   H+ + Nicotinate + 5-Phospho-alpha-D-ribose 1-diphosphate → Nicotinate D-ribonucleotide + Diphosphate  (cytosol)
   Genes: Yersinia_kristensenii_Y231__.RAST.CDS.4241

10. Nicotinate D-Ribonucleotide Phosphohydrolase, EC 3.1.3.-, 3.1.3.5
   H2O + Nicotinate D-ribonucleotide → Nicotinate D-ribonucleoside + phosphate  (cytosol)
   Genes: Yersinia_kristensenii_Y231__.RAST.CDS.3852 or Yersinia_kristensenii_Y231__.RAST.CDS.1198

11. nucleotide phosphatase, EC 2.4.2.1
   H+ + Nicotinate + alpha-D-Ribose 1-phosphate ⇌ Nicotinate D-ribonucleoside + phosphate  (cytosol)
   Genes: Yersinia_kristensenii_Y231__.RAST.CDS.1936 or Yersinia_kristensenii_Y231__.RAST.CDS.407

12. L-aspartate oxidase, EC 1.4.3.16
   L-aspartate + O2 → Hydrogen peroxide + H+ + Iminoaspartate  (cytosol)
   Genes: Yersinia_kristensenii_Y231__.RAST.CDS.1567

13. NAD Kinase, EC 2.7.1.23
   ATP + NAD+ → ADP + H+ + NADP+  (cytosol)
   Genes: Yersinia_kristensenii_Y231__.RAST.CDS.1575

14. NAD kinase (dTTP), EC 2.7.1.23
   dTTP + NAD+ → dTDP + H+ + NADP+  (cytosol)
   Genes: Yersinia_kristensenii_Y231__.RAST.CDS.1575

15. nicotinamide-nucleotide adenylyltransferase, EC 2.7.7.1, 2.7.7.18
   ATP + H+ + NMN → NAD+ + Diphosphate  (cytosol)
   Genes: Yersinia_kristensenii_Y231__.RAST.CDS.1930

16. NMN phosphatase, EC 3.1.3.2
   ADP + H+ + NMN → ATP + N-Ribosylnicotinamide  (cytosol)
   Genes: Yersinia_kristensenii_Y231__.RAST.CDS.1930

17. Purine-Nucleoside Phosphorylase, EC 2.4.2.-, 2.4.2.1
   phosphate + N-Ribosylnicotinamide ⇌ H+ + Nicotinamide + alpha-D-Ribose 1-phosphate  (cytosol)
   Genes: Yersinia_kristensenii_Y231__.RAST.CDS.407 or Yersinia_kristensenii_Y231__.RAST.CDS.1936

18. nicotinamidase, EC 3.5.1.19
   H2O + Nicotinamide → Nicotinate + Ammonium  (cytosol)
   Genes: Yersinia_kristensenii_Y231__.RAST.CDS.607

19. NAD(P) transhydrogenase (B-specific), EC 1.6.1.1
   NAD+ + NADPH ⇌ NADH + NADP+  (cytosol)
   Genes: Yersinia_kristensenii_Y231__.RAST.CDS.2789 or Yersinia_kristensenii_Y231__.RAST.CDS.401 or Yersinia_kristensenii_Y231__.RAST.CDS.402

Subsystem: NAD metabolism